CDH1
Organism: Pan troglodytes

Ligands in cell-cell communication lists:
1. CDH1: listed by ConnectomeDB2025; inferred from the human pair; PMID 17392517
2. KLRG1: listed by ConnectomeDB2025; inferred from the human pair; PMID 16461340, 19855082